Alanine, aspartate and glutamate metabolism - Adhaeretor mobilis
KEGG pathway amob00250
Organism: Adhaeretor mobilis (Prokaryotes > Bacteria > Planctomycetota > Adhaeretor)
Genes are placed on KEGG's reference pathway by orthology. The organism may not use every step.
Class: Metabolism > Amino acid metabolism

GABA (gamma-Aminobutyrate) shunt (module M00027, partly present):
1) L-Glutamate => 4-Aminobutanoate. Reaction R00261. No gene is listed for this step.
2) 4-Aminobutanoate <=> Succinate semialdehyde. 4-Aminobutanoate + 2-Oxoglutarate <=> Succinate semialdehyde + L-Glutamate (R01648, EC 2.6.1.19). Catalysed by 4-aminobutyrate aminotransferase: davT (HG15A2_14840).
3) Succinate semialdehyde => Succinate. Succinate semialdehyde + NAD+ + H2O <=> Succinate + NADH + H+ (R00713, EC 1.2.1.16). Catalysed by succinate-semialdehyde dehydrogenase / glutarate-semialdehyde dehydrogenase: davD_1 (HG15A2_17790). Alternatively: Succinate semialdehyde + NADP+ + H2O <=> Succinate + NADPH + H+ (R00714, EC 1.2.1.16, 1.2.1.79). Catalysed by succinate-semialdehyde dehydrogenase / glutarate-semialdehyde dehydrogenase: davD_1.

Further reactions:
  L-Glutamate <=> Ammonia + 2-Oxoglutarate. L-Glutamate + NAD+ + H2O <=> 2-Oxoglutarate + Ammonia + NADH + H+ (R00243, EC 1.4.1.3). Catalysed by glutamate dehydrogenase (NAD(P)+): gdhA (HG15A2_34240).
  L-Glutamate <=> Ammonia + 2-Oxoglutarate. L-Glutamate + NADP+ + H2O <=> 2-Oxoglutarate + Ammonia + NADPH + H+ (R00248, EC 1.4.1.13, 1.4.1.3). Catalysed by glutamate dehydrogenase (NAD(P)+): gdhA; glutamate synthase (NADPH) large chain: gltB_2 (HG15A2_00730); glutamate synthase (NADPH) small chain: gltB_1 (HG15A2_00700).
  L-Glutamine + 2-Oxoglutarate => L-Glutamate. 2 L-Glutamate + NADP+ <=> L-Glutamine + 2-Oxoglutarate + NADPH + H+ (R00114, EC 1.4.1.13). Catalysed by glutamate synthase (NADPH) large chain: gltB_2; glutamate synthase (NADPH) small chain: gltB_1.
  L-Glutamate => L-Glutamine. ATP + L-Glutamate + Ammonia <=> ADP + Orthophosphate + L-Glutamine (R00253, EC 6.3.1.2). Catalysed by glutamine synthetase: glnII (HG15A2_07340), glnA_1 (HG15A2_07350), glnA_2 (HG15A2_47420).
  L-Glutamine => Ammonia + L-Glutamate. L-Glutamine + H2O <=> L-Glutamate + Ammonia (R00256, EC 3.5.1.2, 6.3.5.5). Catalysed by carbamoyl-phosphate synthase large subunit: carB (HG15A2_49590); carbamoyl-phosphate synthase small subunit: carA (HG15A2_11130); phosphoribosylformylglycinamidine synthase subunit PurQ / glutaminase: purQ (HG15A2_16290).
  L-Glutamine => Carbamoyl phosphate. 2 ATP + L-Glutamine + HCO3- + H2O <=> 2 ADP + Orthophosphate + L-Glutamate + Carbamoyl phosphate (R00575, EC 6.3.5.5). Catalysed by carbamoyl-phosphate synthase large subunit: carB; carbamoyl-phosphate synthase small subunit: carA.
  L-Glutamine => D-Glucosamine 6-phosphate. L-Glutamine + D-Fructose 6-phosphate <=> L-Glutamate + D-Glucosamine 6-phosphate (R00768, EC 2.6.1.16). Catalysed by glutamine---fructose-6-phosphate transaminase (isomerizing): glmS (HG15A2_11850).
  L-Glutamine => 5-Phosphoribosylamine. 5-Phosphoribosylamine + Diphosphate + L-Glutamate <=> L-Glutamine + 5-Phospho-alpha-D-ribose 1-diphosphate + H2O (R01072, EC 2.4.2.14). Catalysed by amidophosphoribosyltransferase: purF (HG15A2_33170).
  (S)-1-Pyrroline-5-carboxylate <=> L-Glutamate. (S)-1-Pyrroline-5-carboxylate + NAD+ + 2 H2O <=> L-Glutamate + NADH + H+ (R00707, EC 1.2.1.88). Catalysed by RHH-type transcriptional regulator, proline utilization regulon repressor / proline dehydrogenase / delta 1-pyrroline-5-carboxylate dehydrogenase: putA (HG15A2_01110).
  (S)-1-Pyrroline-5-carboxylate <=> L-Glutamate. (S)-1-Pyrroline-5-carboxylate + NADP+ + 2 H2O <=> L-Glutamate + NADPH + H+ (R00708, EC 1.2.1.88). Catalysed by RHH-type transcriptional regulator, proline utilization regulon repressor / proline dehydrogenase / delta 1-pyrroline-5-carboxylate dehydrogenase: putA.
  Pyruvate => L-Alanine. L-Alanine + NAD+ + H2O <=> Pyruvate + Ammonia + NADH + H+ (R00396, EC 1.4.1.1). Catalysed by alanine dehydrogenase: ald (HG15A2_07430).
  L-Alanine => Pyruvate. L-Alanine + Glyoxylate <=> Pyruvate + Glycine (R00369, EC 2.6.1.44). Catalysed by alanine-glyoxylate transaminase / (R)-3-amino-2-methylpropionate-pyruvate transaminase: dgdA (HG15A2_42190).
  L-Aspartate => Oxaloacetate. L-Aspartate + H2O + Oxygen <=> Oxaloacetate + Ammonia + Hydrogen peroxide (R00357, EC 1.4.3.16). Catalysed by L-aspartate oxidase: nadB (HG15A2_41110).
  L-Aspartate => N6-(1,2-Dicarboxyethyl)-AMP. GTP + IMP + L-Aspartate <=> GDP + Orthophosphate + N6-(1,2-Dicarboxyethyl)-AMP (R01135, EC 6.3.4.4). Catalysed by adenylosuccinate synthase: purA (HG15A2_11150).
  N6-(1,2-Dicarboxyethyl)-AMP => Fumarate. N6-(1,2-Dicarboxyethyl)-AMP <=> Fumarate + AMP (R01083, EC 4.3.2.2). Catalysed by adenylosuccinate lyase: purB (HG15A2_33360).
  L-Aspartate => N-Carbamoyl-L-aspartate. Carbamoyl phosphate + L-Aspartate <=> Orthophosphate + N-Carbamoyl-L-aspartate (R01397, EC 2.1.3.2). Catalysed by aspartate carbamoyltransferase catalytic subunit: pyrB (HG15A2_34110).
  L-Aspartate => N-(L-Arginino)succinate. ATP + L-Citrulline + L-Aspartate <=> AMP + Diphosphate + N-(L-Arginino)succinate (R01954, EC 6.3.4.5). Catalysed by argininosuccinate synthase: argG (HG15A2_34080).
  N-(L-Arginino)succinate => Fumarate. N-(L-Arginino)succinate <=> Fumarate + L-Arginine (R01086, EC 4.3.2.1). Catalysed by argininosuccinate lyase: HG15A2_49720.
